Glycolysis / Gluconeogenesis in Frankia symbiont subsp. Datisca glomerata
Subsystem of Path2Models BMID000000141038, a genome-scale metabolic model of Frankia symbiont subsp. Datisca glomerata. It holds 40 reactions and 69 genes.
The model assigns no subsystems; reactions are grouped by the KEGG pathway of their KEGG reaction, so a group may be only a fragment of its pathway. Arrows are two-way because the pipeline did not curate directions.

- D-fructofuranose 1,6-bisphosphate(4-) <=> D-glyceraldehyde 3-phosphate + glycerone phosphate in the intracellular. D-fructose-1,6-bisphosphate D-glyceraldehyde-3-phosphate-lyase (glycerone-phosphate-forming) (EC 4.1.2.13), encoded by FsymDg_0609 or MetaCyc_GHLT_620_MONOMER.
- H(+) + NADH(2-) + 3-phosphonato-D-glyceroyl phosphate(4-) <=> D-glyceraldehyde 3-phosphate + NAD(+) + phosphate in the intracellular. D-glyceraldehyde-3-phosphate:NAD+ oxidoreductase (phosphorylating) (EC 1.2.1.12, 1.2.1.13, 1.2.1.59), encoded by FsymDg_1697 or MetaCyc_GHLT_1716_MONOMER.
- glycerone phosphate <=> D-glyceraldehyde 3-phosphate in the intracellular. D-glyceraldehyde-3-phosphate aldose-ketose-isomerase (EC 5.3.1.1), encoded by FsymDg_1699 or MetaCyc_GHLT_1718_MONOMER.
- H(+) + 3-phosphonato-D-glyceroyl phosphate(4-) + NADPH <=> NADP(+) + D-glyceraldehyde 3-phosphate + phosphate in the intracellular. D-glyceraldehyde-3-phosphate:NADP+ oxidoreductase (phosphorylating) (EC 1.2.1.13, 1.2.1.59), encoded by FsymDg_1697.
- H(+) + NADPH + acetaldehyde <=> ethanol + NADP(+) in the intracellular. Ethanol:NADP+ oxidoreductase (EC 1.1.1.1, 1.1.1.184, 1.1.1.191, 1.1.1.2, 1.1.1.21, 1.1.1.215, 1.1.1.263, 1.1.1.265, 1.1.1.283, 1.1.1.71, 1.1.1.72, 1.1.1.79, 1.1.1.91), encoded by FsymDg_0128 or FsymDg_0588.
- H(+) + NADH(2-) + acetaldehyde <=> ethanol + NAD(+) in the intracellular. ethanol:NAD+ oxidoreductase (EC 1.1.1.1, 1.1.1.6, 1.1.1.71, 1.1.1.78), encoded by FsymDg_0128 or FsymDg_0588.
- 2 H(+) + 2 ferrocytochrome c + acetaldehyde <=> 2 ferricytochrome c + ethanol in the intracellular. ethanol:cytochrome c oxidoreductase (EC 1.1.2.8), encoded by FsymDg_0128 or FsymDg_0588.
- 2 H(+) + 2 a reduced cytochrome cL + acetaldehyde <=> ethanol + 2 Cytochrome cL in the intracellular. ethanol:cytochrome c oxidoreductase (EC 1.1.2.7), encoded by FsymDg_0128 or FsymDg_0588.
- H(+) + NADH(2-) + Enzyme N6-(lipoyl)lysine <=> dihydrolipoylprotein + NAD(+) in the intracellular. enzyme N6-(dihydrolipoyl)lysine:NAD+ oxidoreductase (EC 1.8.1.4), encoded by FsymDg_0028 or FsymDg_1025 or FsymDg_3218 or FsymDg_0989 or FsymDg_2807 or FsymDg_2808 or FsymDg_3219 or FsymDg_3990 or FsymDg_3991 or FsymDg_2524 or FsymDg_4470 or FsymDg_4471 or FsymDg_4472.
- dihydrolipoylprotein + acetyl-CoA(4-) <=> CoA + [Dihydrolipoyllysine-residue acetyltransferase] S-acetyldihydrolipoyllysine in the intracellular. acetyl-CoA:enzyme N6-(dihydrolipoyl)lysine S-acetyltransferase (EC 2.3.1.12), encoded by FsymDg_4472 or FsymDg_0028 or FsymDg_1025 or FsymDg_2524 or FsymDg_3218 or FsymDg_4470 or FsymDg_4471.
- H(+) + [Dihydrolipoyllysine-residue acetyltransferase] S-acetyldihydrolipoyllysine + Thiamine diphosphate <=> 2-Hydroxyethyl-ThPP + Enzyme N6-(lipoyl)lysine in the intracellular. R03270 (EC 1.2.4.1), encoded by FsymDg_2524 or FsymDg_4470 or FsymDg_4471 or FsymDg_0028 or FsymDg_1025 or FsymDg_3218 or FsymDg_4472.
- H(+) + H(+) + pyruvate + Thiamine diphosphate <=> CO(2) + 2-Hydroxyethyl-ThPP in the intracellular. pyruvate:thiamin diphosphate acetaldehydetransferase (decarboxylating) (EC 1.2.4.1, 2.2.1.6, 4.1.1.1), encoded by FsymDg_2524 or FsymDg_4470 or FsymDg_4471 or FsymDg_3761 or FsymDg_3762 or FsymDg_0028 or FsymDg_1025 or FsymDg_3218 or FsymDg_4472 or MetaCyc_GHLT_2543_MONOMER or MetaCyc_GHLT_4507_MONOMER.
- H(+) + oxaloacetate + GTP <=> CO(2) + GDP(2-) + phosphoenolpyruvate in the intracellular. GTP:oxaloacetate carboxy-lyase (adding GTP;phosphoenolpyruvate-forming) (EC 4.1.1.32), encoded by FsymDg_0785 or MetaCyc_GHLT_800_MONOMER.
- H(+) + CO(2) + phosphoenolpyruvate + IDP <=> ITP(3-) + oxaloacetate in the intracellular. ITP:oxaloacetate carboxy-lyase (adding ITP; phosphoenolpyruvate-forming) (EC 4.1.1.32, 4.1.1.49), encoded by FsymDg_0785.
- CO(2) + ADP + phosphoenolpyruvate <=> ATP + oxaloacetate in the intracellular. ATP:oxaloacetate carboxy-lyase (transphosphorylating;phosphoenolpyruvate-forming) (EC 4.1.1.49), encoded by FsymDg_0785.
- H(+) + CO(2) + reduced ferredoxin + acetyl-CoA(4-) <=> CoA + oxidized ferredoxin + pyruvate in the intracellular. pyruvate:ferredoxin 2-oxidoreductase (CoA-acetylating) (EC 1.2.7.-, 1.2.7.1), encoded by FsymDg_0028 or FsymDg_1025 or FsymDg_2524 or FsymDg_3218 or FsymDg_4470 or FsymDg_4471 or FsymDg_4472.
- pyruvate + ATP <=> H(+) + ADP + phosphoenolpyruvate in the intracellular. ATP:pyruvate 2-O-phosphotransferase (EC 2.7.1.40), encoded by FsymDg_1753 or FsymDg_1523 or FsymDg_0016 or FsymDg_2085 or MetaCyc_GHLT_1772_MONOMER.
- H2O + phosphoenolpyruvate <=> 2-phospho-D-glycerate in the intracellular. 2-phospho-D-glycerate hydro-lyase (phosphoenolpyruvate-forming) (EC 4.2.1.11), encoded by FsymDg_0755 or MetaCyc_GHLT_769_MONOMER.
- 3-phospho-D-glycerate <=> 2-phospho-D-glycerate in the intracellular. 2-Phospho-D-glycerate 2,3-phosphomutase (EC 5.4.2.1, 5.4.2.4), encoded by FsymDg_1555 or FsymDg_4069 or MetaCyc_GHLT_1573_MONOMER or MetaCyc_GHLT_1867_MONOMER or MetaCyc_GHLT_2875_MONOMER or MetaCyc_GHLT_3059_MONOMER or MetaCyc_GHLT_4073_MONOMER.
- H(+) + NADH(2-) + pyruvate <=> (S)-lactate + NAD(+) in the intracellular. (S)-Lactate:NAD+ oxidoreductase (EC 1.1.1.27), encoded by MetaCyc_GHLT_3916_MONOMER.
- H2O + acetaldehyde + NAD(+) <=> 2 H(+) + NADH(2-) + acetate in the intracellular. Acetaldehyde:NAD+ oxidoreductase (EC 1.17.1.4, 1.2.1.18, 1.2.1.19, 1.2.1.21, 1.2.1.22, 1.2.1.24, 1.2.1.28, 1.2.1.3, 1.2.1.31, 1.2.1.32, 1.2.1.36, 1.2.1.39, 1.2.1.41, 1.2.1.46, 1.2.1.47, 1.2.1.48, 1.2.1.5, 1.2.1.69, 1.2.1.8, 1.5.1.12), encoded by MetaCyc_GHLT_879_MONOMER or MetaCyc_GHLT_1905_MONOMER or MetaCyc_GHLT_2729_MONOMER or MetaCyc_GHLT_3514_MONOMER.
- diphosphate(3-) + AMP + acetyl-CoA(4-) <=> CoA + acetate + ATP in the intracellular. Acetate:CoA ligase (AMP-forming) (EC 6.2.1.1), encoded by FsymDg_2008 or FsymDg_2039 or FsymDg_3800 or MetaCyc_GHLT_2026_MONOMER or MetaCyc_GHLT_3830_MONOMER.
- CoA + acetate + ATP <=> acetyl-CoA(4-) + ADP + phosphate in the intracellular. Acetate:CoA ligase (ADP-forming) (EC 6.2.1.13), encoded by FsymDg_2008 or FsymDg_2039 or FsymDg_3800.
- H(+) + D-fructofuranose 1,6-bisphosphate(4-) + ADP <=> ATP + beta-D-fructofuranose 6-phosphate(2-) in the intracellular. ATP:D-fructose-6-phosphate 1-phosphotransferase (EC 2.7.1.11), encoded by FsymDg_3146 or FsymDg_4192 or FsymDg_0803 or MetaCyc_GHLT_3170_MONOMER or MetaCyc_GHLT_4228_MONOMER.
- H2O + D-fructofuranose 1,6-bisphosphate(4-) <=> beta-D-fructofuranose 6-phosphate(2-) + phosphate in the intracellular. D-Fructose-1,6-bisphosphate 1-phosphohydrolase (EC 3.1.3.11), encoded by FsymDg_0803 or FsymDg_3146 or FsymDg_4192 or MetaCyc_GHLT_818_MONOMER.
- beta-D-fructofuranose 6-phosphate(2-) <=> alpha-D-glucose 6-phosphate(2-) in the intracellular. alpha-D-Glucose 6-phosphate ketol-isomerase (EC 5.3.1.9), encoded by FsymDg_4480 or MetaCyc_GHLT_4516_MONOMER.
- alpha-D-glucose 6-phosphate(2-) <=> alpha-D-glucose 1-phosphate(2-) in the intracellular. alpha-D-Glucose 1-phosphate 1,6-phosphomutase (EC 5.4.2.10, 5.4.2.2, 5.4.2.5, 5.4.2.6, 5.4.2.8), encoded by FsymDg_1552 or MetaCyc_GHLT_1025_MONOMER or MetaCyc_GHLT_1107_MONOMER or MetaCyc_GHLT_1570_MONOMER.
- alpha-D-glucose 6-phosphate(2-) <=> beta-D-glucose 6-phosphate(2-) in the intracellular. alpha-D-Glucose 6-phosphate ketol-isomerase (EC 5.1.3.15, 5.3.1.9), encoded by FsymDg_4480.
- beta-D-fructofuranose 6-phosphate(2-) <=> beta-D-glucose 6-phosphate(2-) in the intracellular. D-glucose-6-phosphate aldose-ketose-isomerase (EC 5.3.1.9), encoded by FsymDg_4480 or MetaCyc_GHLT_4516_MONOMER.
- H(+) + beta-D-glucose 6-phosphate(2-) + ADP <=> beta-D-glucose + ATP in the intracellular. ATP:beta-D-glucose 6-phosphotransferase (EC 2.7.1.1, 2.7.1.2), encoded by FsymDg_3153 or FsymDg_3584 or MetaCyc_GHLT_3177_MONOMER.
- beta-D-glucose + an oligophosphate <=> an oligophosphate + beta-D-glucose 6-phosphate(2-) in the intracellular. Polyphosphate:D-glucose 6-phosphotransferase (EC 2.7.1.63), encoded by FsymDg_3584 or FsymDg_3153.
- an oligophosphate + alpha-D-glucose <=> an oligophosphate + alpha-D-glucose 6-phosphate(2-) in the intracellular. Polyphosphate:D-glucose 6-phosphotransferase (EC 2.7.1.63), encoded by FsymDg_3584 or FsymDg_3153.
- H(+) + alpha-D-glucose 6-phosphate(2-) + ADP <=> ATP + alpha-D-glucose in the intracellular. ATP:alpha-D-glucose 6-phosphotransferase (EC 2.7.1.1, 2.7.1.2), encoded by FsymDg_3153 or FsymDg_3584.
- H2O + alpha-D-glucose 6-phosphate(2-) <=> phosphate + alpha-D-glucose in the intracellular. alpha-D-Glucose 6-phosphate phosphohydrolase (EC 3.1.3.9), encoded by FsymDg_3153 or FsymDg_3584.
- H(+) + AMP + alpha-D-glucose 6-phosphate(2-) <=> ADP + alpha-D-glucose in the intracellular. ADP:D-glucose 6-phosphotransferase (EC 2.7.1.147), encoded by FsymDg_3153 or FsymDg_3584.
- beta-D-glucose <=> alpha-D-glucose in the intracellular. D-glucose 1-epimerase (EC 5.1.3.3), no gene assigned.
- H(+) + AMP + beta-D-glucose 6-phosphate(2-) <=> beta-D-glucose + ADP in the intracellular. ADP:D-glucose 6-phosphotransferase (EC 2.7.1.147), encoded by FsymDg_3153 or FsymDg_3584.
- H(+) + AMP + D-fructofuranose 1,6-bisphosphate(4-) <=> ADP + beta-D-fructofuranose 6-phosphate(2-) in the intracellular. ADP:D-fructose-6-phosphate 1-phosphotransferase (EC 2.7.1.146), encoded by FsymDg_0803 or FsymDg_3146 or FsymDg_4192.
- H(+) + 2,3-bisphosphonato-D-glycerate(5-) <=> 3-phosphonato-D-glyceroyl phosphate(4-) in the intracellular. 3-phospho-D-glycerate 1,2-phosphomutase (EC 5.4.2.1, 5.4.2.4), encoded by MetaCyc_GHLT_4104_MONOMER.
- 3-phosphonato-D-glyceroyl phosphate(4-) + ADP <=> 3-phospho-D-glycerate + ATP in the intracellular. ATP:3-phospho-D-glycerate 1-phosphotransferase (EC 2.7.2.3), encoded by FsymDg_1698 or MetaCyc_GHLT_1717_MONOMER.

Genes: FsymDg_0609, MetaCyc_GHLT_620_MONOMER, FsymDg_0128, FsymDg_0588, FsymDg_2524, FsymDg_4470, FsymDg_4471, FsymDg_3761, FsymDg_3762, FsymDg_0028, FsymDg_1025, FsymDg_3218, FsymDg_4472, MetaCyc_GHLT_2543_MONOMER, MetaCyc_GHLT_4507_MONOMER, FsymDg_1753, FsymDg_1523, FsymDg_0016, FsymDg_2085, MetaCyc_GHLT_1772_MONOMER, FsymDg_0755, MetaCyc_GHLT_769_MONOMER, FsymDg_1555, FsymDg_4069, MetaCyc_GHLT_1573_MONOMER, MetaCyc_GHLT_1867_MONOMER, MetaCyc_GHLT_2875_MONOMER, MetaCyc_GHLT_3059_MONOMER, MetaCyc_GHLT_4073_MONOMER, FsymDg_1697, MetaCyc_GHLT_1716_MONOMER, FsymDg_1699, MetaCyc_GHLT_1718_MONOMER, FsymDg_3146, FsymDg_4192, FsymDg_0803, MetaCyc_GHLT_3170_MONOMER, MetaCyc_GHLT_4228_MONOMER, MetaCyc_GHLT_818_MONOMER, FsymDg_4480, MetaCyc_GHLT_4516_MONOMER, FsymDg_1552, MetaCyc_GHLT_1025_MONOMER, MetaCyc_GHLT_1107_MONOMER, MetaCyc_GHLT_1570_MONOMER, FsymDg_3153, FsymDg_3584, MetaCyc_GHLT_3177_MONOMER, FsymDg_0989, FsymDg_2807, FsymDg_2808, FsymDg_3219, FsymDg_3990, FsymDg_3991, FsymDg_1698, MetaCyc_GHLT_1717_MONOMER, FsymDg_0785, MetaCyc_GHLT_800_MONOMER, FsymDg_2008, FsymDg_2039, FsymDg_3800, MetaCyc_GHLT_2026_MONOMER, MetaCyc_GHLT_3830_MONOMER, MetaCyc_GHLT_3916_MONOMER, MetaCyc_GHLT_879_MONOMER, MetaCyc_GHLT_1905_MONOMER, MetaCyc_GHLT_2729_MONOMER, MetaCyc_GHLT_3514_MONOMER, MetaCyc_GHLT_4104_MONOMER